DUMP biosynthesis in Mycolicibacterium fluoranthenivorans

Class: Pyrimidine metabolism. Proteins placed by automatic annotation (unreviewed entries).

Sub-pathway: dUMP from dCTP
Step 1 of 1: dCTP deaminase (dUMP-forming) (EC 3.5.4.30). Genes: dcd (FHU31_000870, A0A1G4WFZ6)
  dCTP + 2 H2O = dUMP + NH4(+) + diphosphate [RHEA:19205]

Sub-pathway: dUMP from dCTP (dUTP route)
Step 2 of 2: dUTP diphosphatase (EC 3.6.1.23). Genes: dut (FHU31_002626, A0A7X5TZK4)
  dUTP + H2O = dUMP + diphosphate + H(+) [RHEA:10248]
